Organism: Arabidopsis thaliana
Source: MapMan bin assignment (Mercator4 X4, Ensembl Plants 39)

Genes assigned to this bin (2):
- VHA-E2 (vacuolar H+-ATPase subunit E isoform 2)
- VHA-E3 (vacuolar H+-ATPase subunit E isoform 3)

MapMan bin: Solute transport > primary active transport > V-type ATPase complex > peripheral V1 subcomplex > subunit E
Identifier: 24.1.1.2.5
Parent bin: Solute transport > primary active transport > V-type ATPase complex > peripheral V1 subcomplex
